Organism: Oryza sativa Japonica Group
Source: PlantRegMap
Method: promoter motif matches that lie in conserved elements or pass the FunTFBS conservation filter

Targets with a functional binding site (FunTFBS) (33):
LOC_Os01g18110, LOC_Os01g42140, LOC_Os02g04620, LOC_Os02g35210, LOC_Os02g46500, LOC_Os03g01230, LOC_Os03g09970, LOC_Os03g33012, LOC_Os04g08290, LOC_Os04g21950, LOC_Os04g30030, LOC_Os05g03590, LOC_Os05g18940, LOC_Os05g29790, LOC_Os05g43590, LOC_Os05g44990, LOC_Os06g13280, LOC_Os06g22960, LOC_Os07g01420, LOC_Os07g26730, LOC_Os07g35140, LOC_Os07g40080, LOC_Os08g32170, LOC_Os10g01060, LOC_Os10g30090,
LOC_Os10g31790, LOC_Os11g13970, LOC_Os11g24500, LOC_Os12g14330, LOC_Os12g32250, LOC_Os12g32710, LOC_Os12g32790, LOC_Os12g39330

Targets with a motif in a conserved element (76):
ChrUn.fgenesh.gene.93, LOC_Os01g08170, LOC_Os01g14020, LOC_Os01g25030, LOC_Os01g25065, LOC_Os01g27130, LOC_Os01g27620, LOC_Os01g29280, LOC_Os01g36820, LOC_Os01g43550, LOC_Os01g49370, LOC_Os01g57490, LOC_Os01g67054, LOC_Os01g70840, LOC_Os01g72360, LOC_Os02g01890, LOC_Os02g02530, LOC_Os02g04530, LOC_Os02g36264, LOC_Os02g46080, LOC_Os03g14850, LOC_Os03g19280, LOC_Os03g20740, LOC_Os03g26930, LOC_Os03g32450,
LOC_Os03g49310, LOC_Os03g54980, LOC_Os03g58420, LOC_Os03g61310, LOC_Os04g16848, LOC_Os04g17600, LOC_Os04g17980, LOC_Os04g46450, LOC_Os04g51070, LOC_Os05g19600, LOC_Os05g22680, LOC_Os05g31970, LOC_Os05g35320, LOC_Os05g36050, LOC_Os05g41480, LOC_Os06g33370, LOC_Os06g39704, LOC_Os06g39740, LOC_Os06g40780, LOC_Os06g50220, LOC_Os07g02310, LOC_Os07g08210, LOC_Os07g11060, LOC_Os07g11230, LOC_Os07g17170,
LOC_Os07g17400, LOC_Os07g35510, LOC_Os07g37270, LOC_Os07g44840, LOC_Os07g46780, LOC_Os08g02710, LOC_Os08g05590, LOC_Os08g05700, LOC_Os08g06360, LOC_Os08g15296, LOC_Os10g21266, LOC_Os10g21322, LOC_Os10g39020, LOC_Os10g39190, LOC_Os11g01250, LOC_Os11g05240, LOC_Os11g10940, LOC_Os11g24170, LOC_Os11g39830, LOC_Os11g43410, LOC_Os12g10570, LOC_Os12g13230, LOC_Os12g22860, LOC_Os12g27480, LOC_Os12g39630,
LOC_Os12g44020

Regulon: LOC_Os01g61080 targets
Family: WRKY
